Glutathione biosynthesis in Helobdella robusta

Class: Sulfur metabolism. Proteins placed by automatic annotation (unreviewed entries).

Sub-pathway: glutathione from L-cysteine and L-glutamate
Step 1 of 2: glutamate--cysteine ligase (EC 6.3.2.2). Genes: 20215320 (T1G2M2)
  L-cysteine + L-glutamate + ATP = gamma-L-glutamyl-L-cysteine + ADP + phosphate + H(+) [RHEA:13285]
Step 2 of 2: glutathione synthase (EC 6.3.2.3). Genes: 20197744 (T1EME4)
  gamma-L-glutamyl-L-cysteine + glycine + ATP = glutathione + ADP + phosphate + H(+) [RHEA:13557]

Not placed at a step:
Other members. Genes: 20214136 (T1FZ88)
